Ctsk
Organism: Mus musculus (translated from human by orthology)
Evidence: text mining, prediction, high-throughput screens or automatic expansion of pathway diagrams; not curated as such by hand
Identifier: P55097
Protein name: Cathepsin K

Text-mined or predicted regulation:
1. Jdp2 (Jun dimerization protein 2) induces transcription of Ctsk [ExTRI, GEREDB; PMID 12707301]
2. Tp53 (Cellular tumor antigen p53) induces transcription of Ctsk [GEREDB; PMID 17210673]
3. Transcription factors without a cited paper, each regulates transcription of Ctsk: Hnf4a [PAZAR, DoRothEA confidence D]